RNA degradation - Thiobacillus denitrificans
KEGG pathway tbd03018
Organism: Thiobacillus denitrificans (Prokaryotes > Bacteria > Betaproteobacteria > Thiobacillus)
Genes are placed on KEGG's reference pathway by orthology. The organism may not use every step.
Class: Genetic Information Processing > Folding, sorting and degradation

## Genes
* Tbd_2110: conserved hypothetical protein [K08311; EC 3.6.1.-]
* Tbd_1564: ribonuclease E and G [K08300; EC 3.1.26.12]
* Tbd_0621: enolase (phosphopyruvate hydratase) [K01689; EC 4.2.1.11]
* Tbd_0693: polyribonucleotide nucleotidyltransferase protein [K00962; EC 2.7.7.8]
* Tbd_1101: DEAD/DEAH box helicase [K11927; EC 5.6.2.7]
* Tbd_1733: DEAD/DEAH box helicase [K11927; EC 5.6.2.7]
* Tbd_0608: exoribonuclease II [K12573; EC 3.1.13.1]
* Tbd_0896: ATP-dependent DNA helicase RecQ [K03654; EC 5.6.2.4]
* Tbd_0037: transcription termination factor Rho [K03628]
* Tbd_1538: molecular chaperone protein DnaK [K04043]
* Tbd_0091: chaperonin GroEL (Hsp60, Cpn10) [K04077; EC 5.6.1.7]
* Tbd_1533: host factor Hfq protein [K03666]
* Tbd_1085: polyphosphate kinase [K00937; EC 2.7.4.1]
* Tbd_2050: poly(A) polymerase, PcnB [K00970; EC 2.7.7.19]
